74940 (GEMsforTrophicLevels): Transport reactions (part 1 of 22)
Organism: Oncorhynchus tshawytscha
3903 reactions and 1238 genes.

1. HMR_7294
   glucosyl-(alpha-D-mannosyl)6-beta-D-mannosyl-diacetylchitobiosyl-L-asparagine (protein) [endoplasmic reticulum] => glucosyl-(alpha-D-mannosyl)6-beta-D-mannosyl-diacetylchitobiosyl-L-asparagine (protein) [Golgi apparatus]

2. HMR_7295
   (alpha-D-Glucosyl)3-(alpha-D-mannosyl)8-beta-D-mannosyl-diacetylchitobiosyl-L-asparagine (protein) [endoplasmic reticulum] => (alpha-D-Glucosyl)3-(alpha-D-mannosyl)8-beta-D-mannosyl-diacetylchitobiosyl-L-asparagine (protein) [Golgi apparatus]

3. HMR_7296
   (alpha-D-Glucosyl)2-(alpha-D-mannosyl)8-beta-D-mannosyl-diacetylchitobiosyl-L-asparagine (protein) [endoplasmic reticulum] => (alpha-D-Glucosyl)2-(alpha-D-mannosyl)8-beta-D-mannosyl-diacetylchitobiosyl-L-asparagine (protein) [Golgi apparatus]

4. HMR_7297
   (alpha-D-Glucosyl)-(alpha-D-mannosyl)8-beta-D-mannosyl-diacetylchitobiosyl-L-asparagine (protein) [endoplasmic reticulum] => (alpha-D-Glucosyl)-(alpha-D-mannosyl)8-beta-D-mannosyl-diacetylchitobiosyl-L-asparagine (protein) [Golgi apparatus]

5. HMR_7298
   glucosyl-(alpha-D-mannosyl)7-beta-D-mannosyl-diacetylchitobiosyl-L-asparagine, isoform B (protein) [endoplasmic reticulum] => glucosyl-(alpha-D-mannosyl)7-beta-D-mannosyl-diacetylchitobiosyl-L-asparagine, isoform B (protein) [Golgi apparatus]

6. HMR_7299
   glucosyl-(alpha-D-mannosyl)7-beta-D-mannosyl-diacetylchitobiosyl-L-asparagine, isoform C (protein) [endoplasmic reticulum] => glucosyl-(alpha-D-mannosyl)7-beta-D-mannosyl-diacetylchitobiosyl-L-asparagine, isoform C (protein) [Golgi apparatus]

7. HMR_7300
   (alpha-D-mannosyl)7-beta-D-mannosyl-diacetylchitobiosyl-L-asparagine, isoform B (protein) [endoplasmic reticulum] => (alpha-D-mannosyl)7-beta-D-mannosyl-diacetylchitobiosyl-L-asparagine, isoform B (protein) [Golgi apparatus]

8. HMR_2514
   (4Z,7Z,10Z,13Z,16Z,19Z)-docosahexaenoyl-CoA [cytosol] <=> (4Z,7Z,10Z,13Z,16Z,19Z)-docosahexaenoyl-CoA [peroxisome]

9. HMR_2412
   (4Z,7Z,10Z,13Z,16Z)-docosapentaenoyl-CoA [cytosol] <=> (4Z,7Z,10Z,13Z,16Z)-docosapentaenoyl-CoA [peroxisome]

10. HMR 3106 (HMR_3106)
   acetyl-CoA [cytosol] <=> acetyl-CoA [peroxisome]

11. HMR_3481
   phytanoyl-CoA [cytosol] <=> phytanoyl-CoA [peroxisome]
   Genes: LOC112250315 or scp2a

12. HMR_3517
   4(R),8-dimethyl-nonanoyl-CoA [cytosol] <=> 4(R),8-dimethyl-nonanoyl-CoA [peroxisome]

13. HMR_1619, EC 6.2.1.7
   3alpha,7alpha,12alpha-trihydroxy-5beta-cholestanate [cytosol] <=> 3alpha,7alpha,12alpha-trihydroxy-5beta-cholestanate [endoplasmic reticulum]
   Genes: ENSOTSG00005018862 or ENSOTSG00005019040 or ENSOTSG00005019098 or ENSOTSG00005020114 or ENSOTSG00005020279 or ENSOTSG00005021189 or ENSOTSG00005022124 or ENSOTSG00005024466
   Evidence: PMID 12543708

14. Cholate Coenzyme A Ligase (HMR_1620), EC 6.2.1.7
   3alpha,7alpha,12alpha-trihydroxy-5beta-cholestanate [cytosol] <=> 3alpha,7alpha,12alpha-trihydroxy-5beta-cholestanate [mitochondria]
   Genes: ENSOTSG00005018862 or ENSOTSG00005019040 or ENSOTSG00005019098 or ENSOTSG00005020114 or ENSOTSG00005020279 or ENSOTSG00005021189 or ENSOTSG00005022124 or ENSOTSG00005024466
   Evidence: PMID 12543708

15. Lipid, Flip-Flop Intracellular Transport (THCHOLSTOICtm), EC 2.3.1.21
   3alpha,7alpha,12alpha-trihydroxy-5beta-cholestanate [mitochondria] <=> 3alpha,7alpha,12alpha-trihydroxy-5beta-cholestanate [peroxisome]
   Evidence: PMID 12840657

16. HMR 1623 (HMR_1623)
   3alpha,7alpha,12alpha-trihydroxy-5beta-cholestanate [cytosol] <=> 3alpha,7alpha,12alpha-trihydroxy-5beta-cholestanate [peroxisome]

17. HMR_1622
   3alpha,7alpha,12alpha-trihydroxy-5beta-cholestanate [cytosol] + ATP [cytosol] + H2O [cytosol] => 3alpha,7alpha,12alpha-trihydroxy-5beta-cholestanate [peroxisome] + ADP [cytosol] + H+ [cytosol] + Pi [cytosol]
   Genes: abcd3a or LOC112227042 or LOC112260366 or LOC112215534
   Evidence: PMID 17173541

18. 7Alpha-Hydroxycholest-4-En-3-One 12Alpha-Hydroxylase (HMR_1629), EC 1.14.13.95
   25(R)THCA-CoA [cytosol] <=> 25(R)THCA-CoA [peroxisome]
   Genes: LOC112260644 or ENSOTSG00005045018
   Evidence: PMID 12543708

19. 7Alpha-Hydroxycholest-4-En-3-One 12Alpha-Hydroxylase (HMR_1630), EC 1.14.13.95
   25(R)THCA-CoA [cytosol] <=> 25(R)THCA-CoA [mitochondria]
   Genes: LOC112260644 or ENSOTSG00005045018
   Evidence: PMID 12543708

20. 7Alpha-Hydroxycholest-4-En-3-One 12Alpha-Hydroxylase (HMR_1631), EC 1.14.13.95
   25(R)THCA-CoA [cytosol] <=> 25(R)THCA-CoA [endoplasmic reticulum]
   Genes: LOC112260644 or ENSOTSG00005045018
   Evidence: PMID 12543708

21. Postulated Transport Reaction (r1014)
   25(R)THCA-CoA [endoplasmic reticulum] + ATP [endoplasmic reticulum] + H2O [endoplasmic reticulum] => 25(R)THCA-CoA [peroxisome] + ADP [endoplasmic reticulum] + H+ [endoplasmic reticulum] + Pi [endoplasmic reticulum]
   Evidence: PMID 12543708, 17034878

22. Cholate Coenzyme A Ligase (HMR_1665), EC 6.2.1.7
   cholate [peroxisome] => cholate [cytosol]
   Genes: ENSOTSG00005018862 or ENSOTSG00005019040 or ENSOTSG00005019098 or ENSOTSG00005020114 or ENSOTSG00005020279 or ENSOTSG00005021189 or ENSOTSG00005022124 or ENSOTSG00005024466
   Evidence: PMID 12543708

23. HMR_1850
   cholate [cytosol] <=> cholate [endoplasmic reticulum]
   Evidence: PMID 15975683

24. HMR_8658
   ATP [cytosol] + cholate [cytosol] + H2O [cytosol] => ADP [cytosol] + cholate [extracellular] + H+ [cytosol] + Pi [cytosol]
   Genes: LOC112237723

25. HMR_8660
   cholate [extracellular] + 2 Na+ [extracellular] => cholate [cytosol] + 2 Na+ [cytosol]
   Genes: ENSOTSG00005009040 or ENSOTSG00005009582 or ENSOTSG00005016698 or LOC112235213 or ENSOTSG00005043895 or slc10a2

26. Cholate Coenzyme A Ligase (HMR_1666), EC 6.2.1.7
   cholate [mitochondria] => cholate [cytosol]
   Genes: ENSOTSG00005018862 or ENSOTSG00005019040 or ENSOTSG00005019098 or ENSOTSG00005020114 or ENSOTSG00005020279 or ENSOTSG00005021189 or ENSOTSG00005022124 or ENSOTSG00005024466
   Evidence: PMID 12543708

27. HMR_1679
   5beta-cholestane-3alpha,7alpha-diol [cytosol] <=> 5beta-cholestane-3alpha,7alpha-diol [mitochondria]
   Evidence: PMID 12543708

28. HMR_1694, EC 2.3.1.176, 2.3.1.16
   3alpha,7alpha-dihydroxy-5beta-cholestanate [cytosol] <=> 3alpha,7alpha-dihydroxy-5beta-cholestanate [mitochondria]
   Genes: LOC112257528 or acaa2 or hadhb or LOC112248600 or acaa1 or myo5b
   Evidence: PMID 12543708

29. Lipid, Flip-Flop Intracellular Transport (DHCHOLESTANATEtm), EC 4.1.1.34
   3alpha,7alpha-dihydroxy-5beta-cholestanate [mitochondria] <=> 3alpha,7alpha-dihydroxy-5beta-cholestanate [peroxisome]
   Evidence: PMID 12840657

30. HMR_1695
   3alpha,7alpha-dihydroxy-5beta-cholestanate [cytosol] <=> 3alpha,7alpha-dihydroxy-5beta-cholestanate [endoplasmic reticulum]
   Evidence: PMID 12543708

31. HMR_1696
   3alpha,7alpha-dihydroxy-5beta-cholestanate [cytosol] + ATP [cytosol] + H2O [cytosol] => 3alpha,7alpha-dihydroxy-5beta-cholestanate [peroxisome] + ADP [cytosol] + H+ [cytosol] + Pi [cytosol]
   Genes: abcd3a or LOC112227042 or LOC112260366 or LOC112215534
   Evidence: PMID 17173541

32. HMR 1701 (HMR_1701)
   25(R)DHCA-CoA [cytosol] <=> 25(R)DHCA-CoA [peroxisome]
   Evidence: PMID 12543708

33. HMR_1702
   25(R)DHCA-CoA [endoplasmic reticulum] + 2 ATP [endoplasmic reticulum] + 2 H2O [endoplasmic reticulum] => 25(R)DHCA-CoA [peroxisome] + 2 ADP [endoplasmic reticulum] + 2 H+ [endoplasmic reticulum] + 2 Pi [endoplasmic reticulum]
   Evidence: PMID 12543708, 17034878

34. HMR_1717
   chenodeoxycholoyl-CoA [cytosol] <=> chenodeoxycholoyl-CoA [peroxisome]
   Evidence: PMID 10884298, 6469982

35. HMR_1725
   chenodeoxycholoyl-CoA [cytosol] <=> chenodeoxycholoyl-CoA [endoplasmic reticulum]
   Evidence: PMID 10884298, 6469982

36. HMR 1744 (HMR_1744)
   5beta-cholestan-3alpha,7alpha,12alpha,24(S)-tetrol [cytosol] => 5beta-cholestan-3alpha,7alpha,12alpha,24(S)-tetrol [mitochondria]
   Evidence: PMID 12543708

37. HMR 1745 (HMR_1745)
   5beta-cholestan-3alpha,7alpha,24(S)-triol [cytosol] => 5beta-cholestan-3alpha,7alpha,24(S)-triol [mitochondria]
   Evidence: PMID 12543708

38. HMR 1752 (HMR_1752)
   tetraHCA [mitochondria] => tetraHCA [cytosol]
   Evidence: PMID 12543708

39. HMR 1753 (HMR_1753)
   3,7,24THCA [mitochondria] => 3,7,24THCA [cytosol]
   Evidence: PMID 12543708

40. HMR 1758 (HMR_1758)
   25(R)TetraHCA-CoA [cytosol] => 25(R)TetraHCA-CoA [peroxisome]
   Evidence: PMID 12543708

41. HMR 1759 (HMR_1759)
   3,7,24THCA-CoA [cytosol] => 3,7,24THCA-CoA [peroxisome]
   Evidence: PMID 12543708

42. HMR 1764 (HMR_1764)
   27-hydroxycholesterol [cytosol] <=> 27-hydroxycholesterol [mitochondria]

43. HMR_1772
   5beta-cholestane-3alpha,7alpha,12alpha,26-tetrol [cytosol] <=> 5beta-cholestane-3alpha,7alpha,12alpha,26-tetrol [mitochondria]
   Evidence: PMID 12543708

44. HMR_1774
   5beta-cholestane-3alpha,7alpha,26-triol [cytosol] => 5beta-cholestane-3alpha,7alpha,26-triol [mitochondria]
   Evidence: PMID 12543708

45. HMR_1854
   chenodiol [cytosol] <=> chenodiol [endoplasmic reticulum]
   Evidence: PMID 15975683

46. HMR_1857
   2 ATP [peroxisome] + 2 H2O [peroxisome] + taurocholate [peroxisome] => 2 ADP [peroxisome] + 2 H+ [peroxisome] + 2 Pi [peroxisome] + taurocholate [extracellular]
   Evidence: PMID 12663868, 14716480, 15209530, 15297262, 1599411, 17416343, 9068608

47. HMR_1855
   Na+ [extracellular] + taurocholate [extracellular] => Na+ [cytosol] + taurocholate [cytosol]
   Genes: ENSOTSG00005009040 or ENSOTSG00005009582 or ENSOTSG00005016698 or LOC112235213 or ENSOTSG00005043895
   Evidence: PMID 6469982

48. Bile Acid Intracellular Transport (TCHOLAte), EC 6.2.1.5
   taurocholate [extracellular] <=> taurocholate [cytosol]

49. Bile Acid Intracellular Transport (TCHOLAtx), EC 3.2.1.26
   taurocholate [peroxisome] <=> taurocholate [cytosol]

50. HMR_1878
   HCO3- [cytosol] + taurocholate [extracellular] => HCO3- [extracellular] + taurocholate [cytosol]
   Genes: LOC112215989 or LOC112221351

51. HMR_1898
   glutathionyl-leukotriene C4 [cytosol] + HCO3- [cytosol] + noradrenaline [extracellular] <=> glutathionyl-leukotriene C4 [extracellular] + HCO3- [extracellular] + noradrenaline [cytosol]
   Genes: ENSOTSG00005039216
   Evidence: PMID 14579113

52. HMR_1901
   glutathionyl-leukotriene C4 [cytosol] + HCO3- [cytosol] + serotonin [extracellular] <=> glutathionyl-leukotriene C4 [extracellular] + HCO3- [extracellular] + serotonin [cytosol]
   Genes: ENSOTSG00005039216
   Evidence: PMID 14579113

53. HMR_1904
   acetylcholine [extracellular] + glutathionyl-leukotriene C4 [cytosol] + HCO3- [cytosol] <=> acetylcholine [cytosol] + glutathionyl-leukotriene C4 [extracellular] + HCO3- [extracellular]
   Genes: ENSOTSG00005039216
   Evidence: PMID 14579113

54. HMR_1905
   acetylcholine [extracellular] + HCO3- [cytosol] + S-glutathionyl-2-4-dinitrobenzene [cytosol] <=> acetylcholine [cytosol] + HCO3- [extracellular] + S-glutathionyl-2-4-dinitrobenzene [extracellular]
   Genes: ENSOTSG00005039216
   Evidence: PMID 14579113

55. HMR_1906
   acetylcholine [extracellular] + HCO3- [cytosol] + S-glutathionyl-ethacrynic acid [cytosol] <=> acetylcholine [cytosol] + HCO3- [extracellular] + S-glutathionyl-ethacrynic acid [extracellular]
   Genes: ENSOTSG00005039216
   Evidence: PMID 14579113

56. HMR_6245
   acetylcholine [cytosol] <=> acetylcholine [extracellular]
   Genes: oatx or LOC112228251 or ENSOTSG00005016408 or LOC112250059 or LOC112217435 or LOC112265887 or ENSOTSG00005044408 or slc22a2 or LOC112259374 or ENSOTSG00005047217
   Evidence: PMID 12883891

57. HMR_7681
   3 acetylcholine [cytosol] + 2 ATP [cytosol] + 2 H2O [cytosol] => 3 acetylcholine [extracellular] + 2 ADP [cytosol] + 2 H+ [cytosol] + 2 Pi [cytosol]
   Genes: ENSOTSG00005008920 or LOC112223330 or ENSOTSG00005028505

58. HMR_8363
   acetylcholine [cytosol] <=> acetylcholine [nucleus]

59. Acetylcholine Secretion via Secretory Vesicle (ATP Driven) (ACHVESSEC)
   acetylcholine [cytosol] + ATP [cytosol] + H2O [cytosol] => acetylcholine [extracellular] + ADP [cytosol] + H+ [cytosol] + Pi [cytosol]
   Genes: ENSOTSG00005008920 or LOC112223330 or ENSOTSG00005028505
   Evidence: PMID 12827358, 15383652

60. HMR_1899
   HCO3- [cytosol] + noradrenaline [extracellular] + S-glutathionyl-2-4-dinitrobenzene [cytosol] <=> HCO3- [extracellular] + noradrenaline [cytosol] + S-glutathionyl-2-4-dinitrobenzene [extracellular]
   Genes: ENSOTSG00005039216
   Evidence: PMID 14579113

61. HMR_1900
   HCO3- [cytosol] + noradrenaline [extracellular] + S-glutathionyl-ethacrynic acid [cytosol] <=> HCO3- [extracellular] + noradrenaline [cytosol] + S-glutathionyl-ethacrynic acid [extracellular]
   Genes: ENSOTSG00005039216
   Evidence: PMID 14579113

62. HMR_1902
   HCO3- [cytosol] + serotonin [extracellular] + S-glutathionyl-2-4-dinitrobenzene [cytosol] <=> HCO3- [extracellular] + serotonin [cytosol] + S-glutathionyl-2-4-dinitrobenzene [extracellular]
   Genes: ENSOTSG00005039216
   Evidence: PMID 14579113

63. HMR_1903
   HCO3- [cytosol] + serotonin [extracellular] + S-glutathionyl-ethacrynic acid [cytosol] <=> HCO3- [extracellular] + serotonin [cytosol] + S-glutathionyl-ethacrynic acid [extracellular]
   Genes: ENSOTSG00005039216
   Evidence: PMID 14579113

64. HMR_1907
   dopamine [extracellular] + glutathionyl-leukotriene C4 [cytosol] + HCO3- [cytosol] <=> dopamine [cytosol] + glutathionyl-leukotriene C4 [extracellular] + HCO3- [extracellular]
   Genes: ENSOTSG00005039216
   Evidence: PMID 14579113

65. HMR_1908
   dopamine [extracellular] + HCO3- [cytosol] + S-glutathionyl-2-4-dinitrobenzene [cytosol] <=> dopamine [cytosol] + HCO3- [extracellular] + S-glutathionyl-2-4-dinitrobenzene [extracellular]
   Genes: ENSOTSG00005039216
   Evidence: PMID 14579113

66. HMR_1909
   dopamine [extracellular] + HCO3- [cytosol] + S-glutathionyl-ethacrynic acid [cytosol] <=> dopamine [cytosol] + HCO3- [extracellular] + S-glutathionyl-ethacrynic acid [extracellular]
   Genes: ENSOTSG00005039216
   Evidence: PMID 14579113

67. HMR_6732
   dopamine [cytosol] <=> dopamine [extracellular]
   Genes: oatx or LOC112228251 or ENSOTSG00005016408 or LOC112250059 or LOC112217435 or LOC112265887 or ENSOTSG00005044408 or slc22a2 or LOC112259374 or ENSOTSG00005047217
   Evidence: PMID 12883891

68. HMR_6733
   dopamine [extracellular] + 2 Na+ [extracellular] => dopamine [cytosol] + 2 Na+ [cytosol]
   Genes: ENSOTSG00005002586 or LOC112236514

69. HMR_7636
   2 ATP [cytosol] + 3 dopamine [cytosol] + 2 H2O [cytosol] => 2 ADP [cytosol] + 3 dopamine [extracellular] + 2 H+ [cytosol] + 2 Pi [cytosol]
   Genes: LOC112252958 or LOC112248928 or LOC112254073

70. HMR 9614 (HMR_9614)
   dopamine [extracellular] + Na+ [extracellular] => dopamine [cytosol] + Na+ [cytosol]
   Genes: ENSOTSG00005002586

71. Secretion of Dopamine via Secretory Vesicle (ATP Driven) (DOPAVESSEC), EC 2.1.1.6
   ATP [cytosol] + dopamine [cytosol] + H2O [cytosol] => ADP [cytosol] + dopamine [extracellular] + H+ [cytosol] + Pi [cytosol]
   Genes: LOC112252958 or LOC112248928 or LOC112254073
   Evidence: PMID 12827358, 15383652

72. HMR_6218
   arachidonate [extracellular] + GSH [cytosol] + HCO3- [cytosol] <=> arachidonate [cytosol] + GSH [extracellular] + HCO3- [extracellular]
   Genes: LOC112259565 or LOC112251460 or ENSOTSG00005031154
   Evidence: PMID 11076394, 11076396, 14579113

73. HMR_0411
   arachidonate [cytosol] + ATP [cytosol] + H2O [cytosol] => ADP [cytosol] + arachidonate [extracellular] + H+ [cytosol] + Pi [cytosol]
   Genes: ENSOTSG00005015678 or LOC112256275 or ENSOTSG00005019325 or abca1b or ENSOTSG00005040583
   Evidence: PMID 16858612

74. HMR 0016 (HMR_0016)
   0.0001 (10Z)-heptadecenoic acid + 0.0023 (11Z,14Z)-eicosadienoic acid + 0.0003 (11Z,14Z,17Z)-eicosatrienoic acid + 0.0002 (13Z)-eicosenoic acid + 0.003 (13Z)-octadecenoic acid + 0.0001 (13Z,16Z)-docosadienoic acid + 0.0001 (4Z,7Z,10Z,13Z,16Z)-DPA + 0.0001 (6Z,9Z)-octadecadienoic acid + 0.0001 (6Z,9Z,12Z,15Z,18Z)-TPA + 0.0001 (6Z,9Z,12Z,15Z,18Z,21Z)-THA + 0.0001 (7Z)-octadecenoic acid + 0.0004 (7Z)-tetradecenoic acid + 0.0023 (9E)-tetradecenoic acid + 0.0001 (9Z,12Z,15Z,18Z)-TTA + 0.0001 (9Z,12Z,15Z,18Z,21Z)-TPA + 0.0001 10,13,16,19-docosatetraenoic acid + 0.0001 10,13,16-docosatriynoic acid + 0.0001 12,15,18,21-tetracosatetraenoic acid + 0.0001 13,16,19-docosatrienoic acid + 0.0045 7-palmitoleic acid + 0.0002 8,11-eicosadienoic acid + 0.001 9-eicosenoic acid + 0.0037 9-heptadecylenic acid + 0.0008 adrenic acid + 0.0051 arachidonate + 0.0002 behenic acid + 0.0001 cerotic acid + 0.0001 cis-cetoleic acid + 0.0002 cis-erucic acid + 0.0046 cis-gondoic acid + 0.0204 cis-vaccenic acid + 0.0012 DHA + 0.0021 dihomo-gamma-linolenate + 0.0009 DPA + 0.0009 eicosanoate + 0.0001 elaidate + 0.0009 EPA + 0.0005 gamma-linolenate + 0.0001 henicosanoic acid + 0.0061 lauric acid + 0.0001 lignocerate + 0.1573 linoleate + 0.0073 linolenate + 0.0001 margaric acid + 0.0001 mead acid + 0.035 myristic acid + 0.0001 nervonic acid + 0.0001 nonadecylic acid + 0.383 oleate + 0.0004 omega-3-arachidonic acid + 0.2478 palmitate + 0.0395 palmitolate + 0.0039 pentadecylic acid + 0.0001 physeteric acid + 0.0613 stearate + 0.0001 stearidonic acid + 0.0001 tricosanoic acid + 0.0001 tridecylic acid + 0.0001 ximenic acid => NEFA blood pool out  (extracellular)

75. HMR_0408
   arachidonate [extracellular] => arachidonate [cytosol]
   Genes: ENSOTSG00005000872 or ENSOTSG00005001275 or LOC112229420 or LOC112264446 or LOC112214852 or ENSOTSG00005004312 or ENSOTSG00005004372 or ENSOTSG00005006591 or fabp6 or ENSOTSG00005009169 or ENSOTSG00005009873 or ENSOTSG00005009875 or LOC112248807 or ENSOTSG00005011486 or fabp2 or LOC112238415 or ENSOTSG00005018455 or LOC112237043 or LOC112250134 or LOC112222635 or ENSOTSG00005030393 or LOC112257384 or LOC112264581 or ENSOTSG00005034315 or ENSOTSG00005034510 or ENSOTSG00005037173 or ENSOTSG00005039692 or LOC112235516 or slc27a6 or ENSOTSG00005042627 or LOC112247300 or ENSOTSG00005044844 or LOC112249715 or LOC112262282 or ENSOTSG00005046909 or LOC112267817
   Evidence: PMID 12883891, 12856180, 11023036, 1554704, 18021224, 4553030, 793184, 8725559, 8781017, 12739169

76. HMR 0984 (HMR_0984)
   arachidonate [cytosol] <=> arachidonate [nucleus]

77. Intracellular Transport (ARACHDtr)
   arachidonate [cytosol] <=> arachidonate [endoplasmic reticulum]

78. Utilized Transport (r2507)
   arachidonate [cytosol] + L-carnitine [endoplasmic reticulum] <=> arachidonate [endoplasmic reticulum] + L-carnitine [cytosol]
   Evidence: PMID 17466261

79. HMR_8676
   L-carnitine [cytosol] <=> L-carnitine [extracellular]
   Genes: oatx or LOC112228251 or ENSOTSG00005016408 or LOC112250059 or LOC112265887 or LOC112259374 or ENSOTSG00005047217

80. HMR_8677
   L-carnitine [extracellular] + Na+ [extracellular] => L-carnitine [cytosol] + Na+ [cytosol]
   Genes: oatx or LOC112228251 or ENSOTSG00005016408 or LOC112250059 or LOC112265887 or ENSOTSG00005027823 or ENSOTSG00005028613 or slc22a16 or LOC112217377 or LOC112259374 or ENSOTSG00005047217

81. HMR_0158
   butyryl-CoA [mitochondria] + L-carnitine [cytosol] <=> butyryl-CoA [cytosol] + L-carnitine [mitochondria]
   Genes: ENSOTSG00005000234 or mboat7 or LOC112216895 or LOC112216898 or tafazzin or mboat2b or ENSOTSG00005006159 or elovl2 or ENSOTSG00005009183 or LOC112259741 or LOC112265722 or ENSOTSG00005012627 or LOC112237258 or LOC112214297 or ENSOTSG00005013888 or LOC112227760 or elovl5 or LOC112262023 or LOC112226767 or LOC112215678 or LOC112250174 or ENSOTSG00005022299 or ENSOTSG00005022887 or mboat2a or ENSOTSG00005024179 or lpgat1 or ENSOTSG00005026782 or agpat4 or LOC112234363 or LOC112249982 or LOC112253991 or oxsm or LOC112217610 or LOC112232691 or LOC112260663 or LOC112214559 or LOC112256329 or ENSOTSG00005044788 or elovl6 or hyal3 or ENSOTSG00005046253 or LOC112236422 or ENSOTSG00005047490
   Evidence: PMID 14598172, 6361812, 8132483

82. HMR_0157
   butyryl-CoA [cytosol] => butyryl-CoA [mitochondria]

83. Transport of Hexadecenoate (N-C16:1) via Carnitine Antiport, Mitochondrial (r2514m), EC 2.7.1.91
   L-carnitine [mitochondria] + palmitolate [cytosol] <=> L-carnitine [cytosol] + palmitolate [mitochondria]
   Evidence: PMID 22041191

84. HMR_2590
   L-carnitine [cytosol] => L-carnitine [mitochondria]
   Genes: oatx or LOC112228251 or ENSOTSG00005016408 or LOC112250059 or LOC112265887 or ENSOTSG00005031362 or LOC112259374 or ENSOTSG00005047217
   Evidence: PMID 10460205, 1296165, 16288981, 17466261, 2199597, 6219439, 6361812, 8353366

85. HMR_3026
   L-carnitine [cytosol] <=> L-carnitine [peroxisome]
   Genes: oatx or LOC112228251 or ENSOTSG00005016408 or LOC112250059 or LOC112265887 or LOC112259374 or ENSOTSG00005047217
   Evidence: PMID 10460205, 1296165, 16288981, 17466261, 2199597, 6219439, 6361812, 8353366

86. Facilitated Diffusion (r0999)
   L-carnitine [cytosol] + L-palmitoylcarnitine [peroxisome] <=> L-carnitine [peroxisome] + L-palmitoylcarnitine [cytosol]
   Evidence: PMID 14598172, 1735445, 18406340, 1988962, 2351134, 2355017, 6361812, 7892212, 8132483

87. Esterification of Butyrylcoa to Butyrylcarnitine for Transport (C4x)
   butyryl-CoA + L-carnitine <=> CoA + O-butanoylcarnitine  (peroxisome)
   Genes: LOC112222698 or ENSOTSG00005018473 or LOC112225585
   Evidence: PMID 11356164

88. Transport of Bytyrylcarnitine from Peroxisomes (C4tcx)
   O-butanoylcarnitine [peroxisome] <=> O-butanoylcarnitine [cytosol]
   Genes: ENSOTSG00005031362

89. Transport of Bytyrylcarnitine into Mitochondrial Matrix (C4tmc)
   O-butanoylcarnitine [cytosol] <=> O-butanoylcarnitine [mitochondria]
   Genes: ENSOTSG00005031362

90. Transport of Butyryl Carnitine (C4CRNtr)
   O-butanoylcarnitine [extracellular] <=> O-butanoylcarnitine [cytosol]

91. Esterification of Of Hexanoylcoa for Transport into Cytosol (C6COAt)
   hexanoyl-CoA + L-carnitine <=> CoA + Hexanoyl Carnitine  (peroxisome)
   Genes: LOC112222698 or ENSOTSG00005018473 or LOC112225585

92. Transport of Hexanoylcarnitine into Cytosol (C6CRNtcx)
   Hexanoyl Carnitine [peroxisome] <=> Hexanoyl Carnitine [cytosol]
   Genes: ENSOTSG00005031362

93. Transport of Hexanoyl Carnitine (C6CRNtr)
   Hexanoyl Carnitine [extracellular] <=> Hexanoyl Carnitine [cytosol]

94. Transport of L-Palmitoylcarnitine (PMTCRNte)
   L-palmitoylcarnitine [cytosol] + Na+ [cytosol] => Na+ [extracellular] + L-palmitoylcarnitine [extracellular]
   Genes: oatx or LOC112228251 or ENSOTSG00005016408 or LOC112250059 or LOC112265887 or LOC112259374 or ENSOTSG00005047217

95. Transport of L-Palmitoylcarnitine (PMTCRNtr)
   L-palmitoylcarnitine [extracellular] <=> L-palmitoylcarnitine [cytosol]

96. HMR_2777
   L-carnitine [cytosol] <=> L-carnitine [endoplasmic reticulum]
   Genes: oatx or LOC112228251 or ENSOTSG00005016408 or LOC112250059 or LOC112265887 or LOC112259374 or ENSOTSG00005047217
   Evidence: PMID 10460205, 1296165, 16288981, 17466261, 2199597, 6219439, 6361812, 8353366

97. Utilized Transport (r2508)
   L-carnitine [endoplasmic reticulum] + palmitate [cytosol] <=> L-carnitine [cytosol] + palmitate [endoplasmic reticulum]
   Evidence: PMID 17466261

98. L-Carnitine Outward Transport (H+ Antiport) (CRNtHa)
   H+ [extracellular] + L-carnitine [cytosol] => H+ [cytosol] + L-carnitine [extracellular]
   Genes: oatx or LOC112228251 or ENSOTSG00005016408 or LOC112250059 or LOC112265887 or LOC112259374 or ENSOTSG00005047217
   Evidence: PMID 12883891

99. Transport of Hexadecenoate (N-C16:1) via Carnitine Antiport (r2514e), EC 2.7.8.27
   L-carnitine [extracellular] + palmitolate [cytosol] <=> L-carnitine [cytosol] + palmitolate [extracellular]
   Evidence: PMID 22041191

100. Facilitated Diffusion (r1003)
   L-carnitine [cytosol] + linoleic-carnitine [peroxisome] => L-carnitine [peroxisome] + linoleic-carnitine [cytosol]
   Evidence: PMID 14598172, 1735445, 18406340, 1988962, 2351134, 2355017, 6361812, 7892212, 8132483

101. Transport of Linoleyl Carnitine, Sodium Symport (LNLCCRNNAt), EC 3.1.1.4
   linoleic-carnitine [cytosol] + Na+ [cytosol] <=> Na+ [extracellular] + linoleic-carnitine [extracellular]

102. Transport of Linoleyl Carnitine, Diffusion (LNLCCRNtd)
   linoleic-carnitine [cytosol] <=> linoleic-carnitine [extracellular]

103. Transport of Linoleyl Carnitine (LNLCCRNtr)
   linoleic-carnitine [extracellular] <=> linoleic-carnitine [cytosol]

104. Facilitated Diffusion (r1008)
   L-carnitine [cytosol] + arachidonyl-carnitine [peroxisome] => arachidonyl-carnitine [cytosol] + L-carnitine [peroxisome]
   Evidence: PMID 14598172, 1735445, 18406340, 1988962, 2351134, 2355017, 6361812, 7892212, 8132483

105. Utilized Transport (r2509)
   L-carnitine [endoplasmic reticulum] + oleate [cytosol] <=> L-carnitine [cytosol] + oleate [endoplasmic reticulum]
   Evidence: PMID 17466261

106. Utilized Transport (r2510)
   L-carnitine [endoplasmic reticulum] + stearidonic acid [cytosol] <=> L-carnitine [cytosol] + stearidonic acid [endoplasmic reticulum]
   Evidence: PMID 17466261

107. Utilized Transport (r2511)
   L-carnitine [endoplasmic reticulum] + linoleate [cytosol] <=> L-carnitine [cytosol] + linoleate [endoplasmic reticulum]
   Evidence: PMID 17466261

108. Utilized Transport (r2512)
   gamma-linolenate [endoplasmic reticulum] + L-carnitine [cytosol] => gamma-linolenate [cytosol] + L-carnitine [endoplasmic reticulum]
   Evidence: PMID 17466261

109. HMR_0403
   ATP [cytosol] + gamma-linolenate [cytosol] + H2O [cytosol] => ADP [cytosol] + gamma-linolenate [extracellular] + H+ [cytosol] + Pi [cytosol]
   Genes: ENSOTSG00005015678 or LOC112256275 or ENSOTSG00005019325 or abca1b or ENSOTSG00005040583
   Evidence: PMID 16858612

110. HMR_0400
   gamma-linolenate [extracellular] => gamma-linolenate [cytosol]
   Genes: ENSOTSG00005000872 or ENSOTSG00005001275 or LOC112229420 or LOC112264446 or LOC112214852 or ENSOTSG00005004312 or ENSOTSG00005004372 or ENSOTSG00005006591 or fabp6 or ENSOTSG00005009169 or ENSOTSG00005009873 or ENSOTSG00005009875 or LOC112248807 or ENSOTSG00005011486 or fabp2 or LOC112238415 or ENSOTSG00005018455 or LOC112237043 or LOC112250134 or LOC112222635 or ENSOTSG00005030393 or LOC112257384 or LOC112264581 or ENSOTSG00005034315 or ENSOTSG00005034510 or ENSOTSG00005037173 or ENSOTSG00005039692 or LOC112235516 or slc27a6 or ENSOTSG00005042627 or LOC112247300 or ENSOTSG00005044844 or LOC112249715 or LOC112262282 or ENSOTSG00005046909 or LOC112267817
   Evidence: PMID 12883891, 12856180, 11023036, 1554704, 18021224, 4553030, 793184, 8725559, 8781017, 12739169

111. Utilized Transport (r2514)
   L-carnitine [endoplasmic reticulum] + palmitolate [cytosol] <=> L-carnitine [cytosol] + palmitolate [endoplasmic reticulum]
   Evidence: PMID 17466261

112. Utilized Transport (r2513)
   L-carnitine [cytosol] + linolenate [endoplasmic reticulum] => L-carnitine [endoplasmic reticulum] + linolenate [cytosol]
   Evidence: PMID 17466261

113. HMR_0351
   ATP [cytosol] + H2O [cytosol] + linolenate [cytosol] => ADP [cytosol] + H+ [cytosol] + linolenate [extracellular] + Pi [cytosol]
   Genes: ENSOTSG00005015678 or LOC112256275 or ENSOTSG00005019325 or abca1b or ENSOTSG00005040583
   Evidence: PMID 16858612

114. HMR_0348
   linolenate [extracellular] => linolenate [cytosol]
   Genes: ENSOTSG00005000872 or ENSOTSG00005001275 or LOC112229420 or LOC112264446 or LOC112214852 or ENSOTSG00005004312 or ENSOTSG00005004372 or ENSOTSG00005006591 or fabp6 or ENSOTSG00005009169 or ENSOTSG00005009873 or ENSOTSG00005009875 or LOC112248807 or ENSOTSG00005011486 or fabp2 or LOC112238415 or ENSOTSG00005018455 or LOC112237043 or LOC112250134 or LOC112222635 or ENSOTSG00005030393 or LOC112257384 or LOC112264581 or ENSOTSG00005034315 or ENSOTSG00005034510 or ENSOTSG00005037173 or ENSOTSG00005039692 or LOC112235516 or slc27a6 or ENSOTSG00005042627 or LOC112247300 or ENSOTSG00005044844 or LOC112249715 or LOC112262282 or ENSOTSG00005046909 or LOC112267817
   Evidence: PMID 12883891, 12856180, 11023036, 1554704, 18021224, 4553030, 793184, 8725559, 8781017, 12739169

115. Utilized Transport (r2515)
   dihomo-gamma-linolenate [endoplasmic reticulum] + L-carnitine [cytosol] => dihomo-gamma-linolenate [cytosol] + L-carnitine [endoplasmic reticulum]
   Evidence: PMID 17466261

116. HMR_0407
   ATP [cytosol] + dihomo-gamma-linolenate [cytosol] + H2O [cytosol] => ADP [cytosol] + dihomo-gamma-linolenate [extracellular] + H+ [cytosol] + Pi [cytosol]
   Genes: ENSOTSG00005015678 or LOC112256275 or ENSOTSG00005019325 or abca1b or ENSOTSG00005040583
   Evidence: PMID 16858612

117. HMR_0404
   dihomo-gamma-linolenate [extracellular] => dihomo-gamma-linolenate [cytosol]
   Genes: ENSOTSG00005000872 or ENSOTSG00005001275 or LOC112229420 or LOC112264446 or LOC112214852 or ENSOTSG00005004312 or ENSOTSG00005004372 or ENSOTSG00005006591 or fabp6 or ENSOTSG00005009169 or ENSOTSG00005009873 or ENSOTSG00005009875 or LOC112248807 or ENSOTSG00005011486 or fabp2 or LOC112238415 or ENSOTSG00005018455 or LOC112237043 or LOC112250134 or LOC112222635 or ENSOTSG00005030393 or LOC112257384 or LOC112264581 or ENSOTSG00005034315 or ENSOTSG00005034510 or ENSOTSG00005037173 or ENSOTSG00005039692 or LOC112235516 or slc27a6 or ENSOTSG00005042627 or LOC112247300 or ENSOTSG00005044844 or LOC112249715 or LOC112262282 or ENSOTSG00005046909 or LOC112267817
   Evidence: PMID 12856180, 12883891, 11023036, 1554704, 18021224, 4553030, 793184, 8725559, 8781017, 12739169

118. Transport of Octadecenoyl Coeznyme A into the Enterocytes (OCDEAFABP1tc)
   2 oleate [cytosol] <=> 2 oleate [endoplasmic reticulum]
   Genes: ENSOTSG00005009873 or ENSOTSG00005009875 or LOC112248807 or ENSOTSG00005034315 or LOC112249715 or LOC112262282
   Evidence: PMID 9555061, 9054409, 9082452

119. HMR_0225
   palmitolate [extracellular] => palmitolate [cytosol]
   Genes: ENSOTSG00005000872 or ENSOTSG00005001275 or LOC112229420 or LOC112264446 or LOC112214852 or ENSOTSG00005004312 or ENSOTSG00005004372 or ENSOTSG00005006591 or fabp6 or ENSOTSG00005009169 or ENSOTSG00005009873 or ENSOTSG00005009875 or LOC112248807 or ENSOTSG00005011486 or fabp2 or LOC112238415 or ENSOTSG00005018455 or LOC112237043 or LOC112250134 or LOC112222635 or ENSOTSG00005030393 or LOC112257384 or LOC112264581 or ENSOTSG00005034315 or ENSOTSG00005034510 or ENSOTSG00005037173 or ENSOTSG00005039692 or LOC112235516 or slc27a6 or ENSOTSG00005042627 or LOC112247300 or ENSOTSG00005044844 or LOC112249715 or LOC112262282 or ENSOTSG00005046909 or LOC112267817
   Evidence: PMID 12856180, 12883891, 11023036, 1554704, 18021224, 4553030, 793184, 8725559, 8781017, 12739169

120. HMR_0231
   ATP [cytosol] + H2O [cytosol] + palmitolate [cytosol] => ADP [cytosol] + H+ [cytosol] + palmitolate [extracellular] + Pi [cytosol]
   Genes: ENSOTSG00005015678 or LOC112256275 or ENSOTSG00005019325 or abca1b or ENSOTSG00005040583
   Evidence: PMID 16858612

121. Palmitate Er Export (HDCAter)
   palmitate [endoplasmic reticulum] => palmitate [cytosol]

122. HMR_0224
   ATP [cytosol] + H2O [cytosol] + palmitate [cytosol] => ADP [cytosol] + H+ [cytosol] + palmitate [extracellular] + Pi [cytosol]
   Genes: ENSOTSG00005015678 or LOC112256275 or ENSOTSG00005019325 or abca1b or ENSOTSG00005040583
   Evidence: PMID 16858612

123. HMR_0216
   palmitate [extracellular] => palmitate [cytosol]
   Genes: ENSOTSG00005000872 or ENSOTSG00005001275 or LOC112229420 or LOC112264446 or LOC112214852 or ENSOTSG00005004312 or ENSOTSG00005004372 or ENSOTSG00005006591 or fabp6 or ENSOTSG00005009169 or ENSOTSG00005009873 or ENSOTSG00005009875 or LOC112248807 or ENSOTSG00005011486 or fabp2 or LOC112238415 or ENSOTSG00005018455 or LOC112237043 or LOC112250134 or LOC112222635 or ENSOTSG00005030393 or LOC112257384 or LOC112264581 or ENSOTSG00005034315 or ENSOTSG00005034510 or ENSOTSG00005037173 or ENSOTSG00005039692 or LOC112235516 or slc27a6 or ENSOTSG00005042627 or LOC112247300 or ENSOTSG00005044844 or LOC112249715 or LOC112262282 or ENSOTSG00005046909 or LOC112267817
   Evidence: PMID 12883891, 12856180, 11023036, 1554704, 18021224, 4553030, 793184, 8725559, 8781017, 12739169

124. ATP-Binding Cassette (ABC) Tcdb:3.A.1.203.3 (r2498)
   ATP [cytosol] + H2O [cytosol] + palmitate [cytosol] => ADP [cytosol] + H+ [cytosol] + palmitate [peroxisome] + Pi [cytosol]
   Genes: abcd1
   Evidence: PMID 18619829

125. HMR_9678
   palmitate [peroxisome] => palmitate [cytosol]

126. HMR_8939, EC 6.2.1.-
   Na+ [extracellular] + palmitate [extracellular] => Na+ [cytosol] + palmitate [cytosol]
   Genes: ENSOTSG00005000872 or ENSOTSG00005004372 or LOC112257384 or LOC112235516 or slc27a6 or LOC112247300

127. Transport of Hexadecanoate (PALFATPtc), EC 6.2.1.3
   ATP [cytosol] + CoA [cytosol] + palmitate [extracellular] => AMP [cytosol] + palmitoyl-CoA [cytosol] + PPi [cytosol]
   Genes: LOC112257384 or LOC112235516
   Evidence: PMID 10518211, 20086080, 12856180

128. HMR_3011
   ATP [cytosol] + H2O [cytosol] + palmitoyl-CoA [cytosol] => ADP [cytosol] + H+ [cytosol] + palmitoyl-CoA [peroxisome] + Pi [cytosol]
   Genes: LOC112215276 or srpk3 or ENSOTSG00005006699 or ENSOTSG00005009146 or LOC112215235 or LOC112216372 or ENSOTSG00005010359 or bcap31 or slc6a8 or LOC112254366 or LOC112235440 or ENSOTSG00005032304 or LOC112221907 or ENSOTSG00005035749 or abcd1 or LOC112220027 or ENSOTSG00005045778 or LOC112221679 or LOC112221676
   Evidence: PMID 18619829

129. Fatty Acid Intracellular Transport (PMTCOAtx)
   palmitoyl-CoA [cytosol] <=> palmitoyl-CoA [peroxisome]

130. Transport of Palmitoyl Coenzyme A (PMTCOAFABP1tc)
   2 palmitoyl-CoA [cytosol] <=> 2 palmitoyl-CoA [endoplasmic reticulum]
   Genes: ENSOTSG00005009873 or ENSOTSG00005009875 or LOC112248807 or ENSOTSG00005034315 or LOC112249715 or LOC112262282
   Evidence: PMID 9555061, 9054409, 9082452

131. ATP-Binding Cassette (ABC) Tcdb:3.A.1.203.3 (r2497)
   arachidonate [cytosol] + ATP [cytosol] + H2O [cytosol] => ADP [cytosol] + arachidonate [peroxisome] + H+ [cytosol] + Pi [cytosol]
   Genes: abcd1
   Evidence: PMID 18619829

132. HMR_8943, EC 6.2.1.-
   arachidonate [extracellular] + Na+ [extracellular] => arachidonate [cytosol] + Na+ [cytosol]
   Genes: ENSOTSG00005000872 or ENSOTSG00005004372 or LOC112257384 or LOC112235516 or slc27a6 or LOC112247300

133. Arachidonate (N-C18:1) Transport by FATP (ARACHDFATPtc)
   arachidonate [extracellular] + ATP [cytosol] + CoA [cytosol] => AMP [cytosol] + arachidonyl-CoA [cytosol] + PPi [cytosol]
   Genes: ENSOTSG00005000872 or ENSOTSG00005004372 or LOC112257384 or LOC112235516

134. HMR_3014
   arachidonyl-CoA [cytosol] + ATP [cytosol] + H2O [cytosol] => ADP [cytosol] + arachidonyl-CoA [peroxisome] + H+ [cytosol] + Pi [cytosol]
   Genes: LOC112215276 or srpk3 or ENSOTSG00005006699 or ENSOTSG00005009146 or LOC112215235 or LOC112216372 or ENSOTSG00005010359 or bcap31 or slc6a8 or LOC112254366 or LOC112235440 or ENSOTSG00005032304 or LOC112221907 or ENSOTSG00005035749 or abcd1 or LOC112220027 or ENSOTSG00005045778 or LOC112221679 or LOC112221676
   Evidence: PMID 18619829

135. Fatty Acid Intracellular Transport (ARACHDCOAtx), EC 2.3.1.21
   arachidonyl-CoA [cytosol] <=> arachidonyl-CoA [peroxisome]

136. HMR_6219
   GSH [cytosol] + HCO3- [cytosol] + LTD4 [extracellular] <=> GSH [extracellular] + HCO3- [extracellular] + LTD4 [cytosol]
   Genes: LOC112259565 or LOC112251460 or ENSOTSG00005031154
   Evidence: PMID 11076394, 11076396, 14579113

137. HMR_6220
   20-hydroxy-arachidonate [cytosol] + GSH [extracellular] + HCO3- [extracellular] <=> 20-hydroxy-arachidonate [extracellular] + GSH [cytosol] + HCO3- [cytosol]
   Genes: LOC112259565 or LOC112251460 or ENSOTSG00005031154
   Evidence: PMID 11076394, 11076396, 14579113

138. HMR_6252
   20-hydroxy-arachidonate [cytosol] <=> 20-hydroxy-arachidonate [extracellular]
   Evidence: PMID 12883891, 12856180, 11023036, 1554704, 18021224, 4553030, 793184, 8725559, 8781017, 12739169

139. HMR_8771
   ATP [cytosol] + GSH [cytosol] + H2O [cytosol] => ADP [cytosol] + GSH [mitochondria] + H+ [cytosol] + Pi [cytosol]

140. HMR_6391
   AKG [cytosol] + GSH [mitochondria] <=> AKG [mitochondria] + GSH [cytosol]
   Genes: ENSOTSG00005000863
   Evidence: PMID 15845418

141. HMR_8022
   AKG [cytosol] + L-2-aminoadipate [mitochondria] <=> AKG [mitochondria] + L-2-aminoadipate [cytosol]
   Genes: ENSOTSG00005041740

142. HMR_4237
   2-oxoadipate [cytosol] + AKG [mitochondria] <=> 2-oxoadipate [mitochondria] + AKG [cytosol]
   Genes: ENSOTSG00005041740
   Evidence: PMID 14598172

143. HMR_9588
   AKG [cytosol] + cimetidine [extracellular] => AKG [extracellular] + cimetidine [cytosol]
   Genes: oatx or LOC112228251 or ENSOTSG00005016408 or LOC112253162 or LOC112250059 or LOC112253549 or LOC112265887 or LOC112256105 or LOC112252573 or ENSOTSG00005035188 or slc22a6l or LOC112259374 or ENSOTSG00005047217

144. HMR_4933
   AKG [extracellular] + Na+ [extracellular] => AKG [cytosol] + Na+ [cytosol]
   Genes: mif4gdb
   Evidence: PMID 11287335, 11327718

145. HMR_6014
   AKG [cytosol] + pyruvate [extracellular] <=> AKG [extracellular] + pyruvate [cytosol]
   Genes: LOC112221184 or LOC112216978 or LOC112224468 or slc16a4 or LOC112259220 or LOC112214231 or LOC112222406 or LOC112222423 or LOC112259108 or slc16a3b or ENSOTSG00005029749 or ENSOTSG00005030429 or LOC121838707 or LOC112223293 or LOC112224133 or ENSOTSG00005046789
   Evidence: PMID 12739169

146. HMR_5992
   AKG [extracellular] + 3 Na+ [extracellular] => AKG [cytosol] + 3 Na+ [cytosol]
   Genes: LOC112216230 or LOC112221860
   Evidence: PMID 12739168, 12915942

147. HMR_6022
   acetate [extracellular] + AKG [cytosol] <=> acetate [cytosol] + AKG [extracellular]
   Genes: LOC112221184 or LOC112216978 or LOC112224468 or slc16a4 or LOC112259220 or LOC112214231 or LOC112222406 or LOC112222423 or LOC112259108 or slc16a3b or ENSOTSG00005029749 or ENSOTSG00005030429 or LOC121838707 or LOC112223293 or LOC112224133 or ENSOTSG00005046789
   Evidence: PMID 12739169